L-phenylalanine degradation in Muntiacus muntjak

Class: Amino-acid degradation. Proteins placed by automatic annotation (unreviewed entries).

Sub-pathway: acetoacetate and fumarate from L-phenylalanine
Step 2 of 6: tyrosine transaminase (EC 2.6.1.5); aromatic-amino-acid transaminase (EC 2.6.1.57). Genes: FD754_016928 (A0A5N3VS34)
  L-tyrosine + 2-oxoglutarate = 3-(4-hydroxyphenyl)pyruvate + L-glutamate [RHEA:15093]
Step 4 of 6: homogentisate 1,2-dioxygenase (EC 1.13.11.5). Genes: FD754_006351 (A0A5N3WN48)
  homogentisate + O2 = 4-maleylacetoacetate + H(+) [RHEA:15449]
Step 5 of 6: maleylacetoacetate isomerase (EC 5.2.1.2). Genes: FD754_019604 (A0A5N3V0Y1)
  4-maleylacetoacetate = 4-fumarylacetoacetate [RHEA:14817]
Step 6 of 6: fumarylacetoacetase (EC 3.7.1.2). Genes: FD754_015286 (A0A5N3VM93)
  4-fumarylacetoacetate + H2O = acetoacetate + fumarate + H(+) [RHEA:10244]
